Pentose phosphate pathway in Halopseudomonas litoralis

Class: Carbohydrate degradation. Proteins placed by automatic annotation (unreviewed entries).

Sub-pathway: D-ribose 5-phosphate from D-ribulose 5-phosphate (non-oxidative stage)
Step 1 of 1: ribose-5-phosphate isomerase (EC 5.3.1.6). Genes: rpiA (SAMN05216198_2729, A0A1H1UY36)
  aldehydo-D-ribose 5-phosphate = D-ribulose 5-phosphate [RHEA:14657]

Sub-pathway: D-glyceraldehyde 3-phosphate and beta-D-fructose 6-phosphate from D-ribose 5-phosphate and D-xylulose 5-phosphate (non-oxidative stage)
Step 2 of 3: transaldolase (EC 2.2.1.2). Genes: tal (SAMN05216198_0998, A0A1H1NSB5)
  D-sedoheptulose 7-phosphate + D-glyceraldehyde 3-phosphate = D-erythrose 4-phosphate + beta-D-fructose 6-phosphate [RHEA:17053]

Sub-pathway: D-ribulose 5-phosphate from D-glucose 6-phosphate (oxidative stage)
Step 1 of 3: glucose-6-phosphate dehydrogenase (NADP(+)) (EC 1.1.1.49); glucose-6-phosphate dehydrogenase [NAD(P)(+)] (EC 1.1.1.363). Genes: zwf (SAMN05216198_3353, A0A1H1WPD4)
  D-glucose 6-phosphate + NADP(+) = 6-phospho-D-glucono-1,5-lactone + NADPH + H(+) [RHEA:15841]
Step 2 of 3: 6-phosphogluconolactonase (EC 3.1.1.31). Genes: pgl (SAMN05216198_0843, A0A1H1N8Y4)
  6-phospho-D-glucono-1,5-lactone + H2O = 6-phospho-D-gluconate + H(+) [RHEA:12556]
